Peptidoglycan biosynthesis in Planotetraspora phitsanulokensis

Class: Cell wall biogenesis. Proteins placed by automatic annotation (unreviewed entries).

Member: D-alanine--D-alanine ligase (EC 6.3.2.4). Genes: ddlA (Pph01_48960, A0A8J3U777), ddl (Pph01_51380, A0A8J3U887)
  2 D-alanine + ATP = D-alanyl-D-alanine + ADP + phosphate + H(+) [RHEA:11224]
Member: UDP-N-acetylmuramate dehydrogenase (EC 1.3.1.98). Genes: murB (Pph01_28140, A0A8J3U417)
  UDP-N-acetyl-alpha-D-muramate + NADP(+) = UDP-N-acetyl-3-O-(1-carboxyvinyl)-alpha-D-glucosamine + NADPH + H(+) [RHEA:12248]
Member: glutamate racemase (EC 5.1.1.3). Genes: murI (Pph01_35880, A0A8J3XEY6)
  L-glutamate = D-glutamate [RHEA:12813]
Member: UDP-N-acetylmuramoyl-L-alanine--D-glutamate ligase (EC 6.3.2.9). Genes: murD_1 (Pph01_03890, A0A8J3U0W6), murD_2 (Pph01_61900, A0A8J3UCM5)
  UDP-N-acetyl-alpha-D-muramoyl-L-alanine + D-glutamate + ATP = UDP-N-acetyl-alpha-D-muramoyl-L-alanyl-D-glutamate + ADP + phosphate + H(+) [RHEA:16429]
Member: UDP-N-acetylglucosamine 1-carboxyvinyltransferase (EC 2.5.1.7). Genes: murA (Pph01_04150, A0A8J3U1U8), murAA (Pph01_60200, A0A8J3XGM8)
  phosphoenolpyruvate + UDP-N-acetyl-alpha-D-glucosamine = UDP-N-acetyl-3-O-(1-carboxyvinyl)-alpha-D-glucosamine + phosphate [RHEA:18681]
Member: UDP-N-acetylmuramate--L-alanine ligase (EC 6.3.2.8). Genes: murC_2 (Pph01_61880, A0A8J3UAB7), murC_1 (Pph01_03920, A0A8J3XCH4)
  UDP-N-acetyl-alpha-D-muramate + L-alanine + ATP = UDP-N-acetyl-alpha-D-muramoyl-L-alanine + ADP + phosphate + H(+) [RHEA:23372]
Member: UDP-N-acetylmuramoyl-L-alanyl-D-glutamate--2,6-diaminopimelate ligase (EC 6.3.2.13). Genes: murE (Pph01_03860, A0A8J3TZ17)
  UDP-N-acetyl-alpha-D-muramoyl-L-alanyl-D-glutamate + meso-2,6-diaminopimelate + ATP = UDP-N-acetyl-alpha-D-muramoyl-L-alanyl-gamma-D-glutamyl-meso-2,6-diaminopimelate + ADP + phosphate + H(+) [RHEA:23676]
Member: UDP-N-acetylmuramoyl-tripeptide--D-alanyl-D-alanine ligase (EC 6.3.2.10). Genes: murF (Pph01_03870, A0A8J3U3F5)
  D-alanyl-D-alanine + UDP-N-acetyl-alpha-D-muramoyl-L-alanyl-gamma-D-glutamyl-meso-2,6-diaminopimelate + ATP = UDP-N-acetyl-alpha-D-muramoyl-L-alanyl-gamma-D-glutamyl-meso-2,6-diaminopimeloyl-D-alanyl-D-alanine + ADP + phosphate + H(+) [RHEA:28374]
Member: phospho-N-acetylmuramoyl-pentapeptide-transferase (EC 2.7.8.13). Genes: mraY (Pph01_03880, A0A8J3UA90)
  UDP-N-acetyl-alpha-D-muramoyl-L-alanyl-gamma-D-glutamyl-meso-2,6-diaminopimeloyl-D-alanyl-D-alanine + di-trans,octa-cis-undecaprenyl phosphate = di-trans,octa-cis-undecaprenyl diphospho-N-acetyl-alpha-D-muramoyl-L-alanyl-D-glutamyl-meso-2,6-diaminopimeloyl-D-alanyl-D-alanine + UMP [RHEA:28386]
Member: undecaprenyldiphospho-muramoylpentapeptide beta-N-acetylglucosaminyltransferase (EC 2.4.1.227). Genes: murG_2 (Pph01_15210, A0A8J3U0S3), murG_1 (Pph01_03910, A0A8J3XGB7)
  di-trans,octa-cis-undecaprenyl diphospho-N-acetyl-alpha-D-muramoyl-L-alanyl-D-glutamyl-meso-2,6-diaminopimeloyl-D-alanyl-D-alanine + UDP-N-acetyl-alpha-D-glucosamine = di-trans,octa-cis-undecaprenyl diphospho-[N-acetyl-alpha-D-glucosaminyl-(1->4)]-N-acetyl-alpha-D-muramoyl-L-alanyl-D-glutamyl-meso-2,6-diaminopimeloyl-D-alanyl-D-alanine + UDP + H(+) [RHEA:31227]
Member: lipid II isoglutaminyl synthase (glutamine-hydrolyzing) (EC 6.3.5.13); glutaminase (EC 3.5.1.2). Genes: gatD (Pph01_47220, A0A8J3UC08)
  beta-D-GlcNAc-(1->4)-Mur2Ac(oyl-L-Ala-gamma-D-Glu-L-Lys-D-Ala-D-Ala)-di-trans,octa-cis-undecaprenyl diphosphate + L-glutamine + ATP + H2O = beta-D-GlcNAc-(1->4)-Mur2Ac(oyl-L-Ala-D-isoglutaminyl-L-Lys-D-Ala-D-Ala)-di-trans,octa-cis-undecaprenyl diphosphate + L-glutamate + ADP + phosphate + H(+) [RHEA:57928]
  L-glutamine + H2O = L-glutamate + NH4(+) [RHEA:15889]
Member: lipid II isoglutaminyl synthase (glutamine-hydrolyzing) (EC 6.3.5.13). Genes: murT (Pph01_47210, A0A8J3U6S6)
  beta-D-GlcNAc-(1->4)-Mur2Ac(oyl-L-Ala-gamma-D-Glu-L-Lys-D-Ala-D-Ala)-di-trans,octa-cis-undecaprenyl diphosphate + L-glutamine + ATP + H2O = beta-D-GlcNAc-(1->4)-Mur2Ac(oyl-L-Ala-D-isoglutaminyl-L-Lys-D-Ala-D-Ala)-di-trans,octa-cis-undecaprenyl diphosphate + L-glutamate + ADP + phosphate + H(+) [RHEA:57928]
  beta-D-GlcNAc-(1->4)-Mur2Ac(oyl-L-Ala-gamma-D-O-P-Glu-L-Lys-D-Ala-D-Ala)-di-trans,octa-cis-undecaprenyl diphosphate + NH4(+) = beta-D-GlcNAc-(1->4)-Mur2Ac(oyl-L-Ala-D-isoglutaminyl-L-Lys-D-Ala-D-Ala)-di-trans,octa-cis-undecaprenyl diphosphate + phosphate + H(+) [RHEA:57932]
  beta-D-GlcNAc-(1->4)-Mur2Ac(oyl-L-Ala-gamma-D-Glu-L-Lys-D-Ala-D-Ala)-di-trans,octa-cis-undecaprenyl diphosphate + ATP = beta-D-GlcNAc-(1->4)-Mur2Ac(oyl-L-Ala-gamma-D-O-P-Glu-L-Lys-D-Ala-D-Ala)-di-trans,octa-cis-undecaprenyl diphosphate + ADP [RHEA:59488]
Other members. Genes: Pph01_02470 (A0A8J3TZ37), murJ (Pph01_49030, A0A8J3UJF5), Pph01_03180 (A0A8J3XBS0), Pph01_69650 (A0A8J3XHG6)
